Hydrogen sulfide biosynthesis in Thermoactinomyces intermedius

Class: Sulfur metabolism. Proteins placed by automatic annotation (unreviewed entries).

Sub-pathway: sulfite from sulfate
Step 1 of 3: sulfate adenylyltransferase (EC 2.7.7.4). Genes: sat (I8U20_00285, A0A8I1ACX1)
  sulfate + ATP + H(+) = adenosine 5'-phosphosulfate + diphosphate [RHEA:18133]
